Phenylalanine metabolism - Streptomyces antimycoticus
KEGG pathway sant00360
Organism: Streptomyces antimycoticus (Prokaryotes > Bacteria > Actinomycetota > Streptomyces)
The steps and any description are KEGG's general ones. This genome's genes are matched to them by orthology.
Only part of this genome's gene assignments is listed here.
Class: Metabolism > Amino acid metabolism

Trans-cinnamate degradation, trans-cinnamate => acetyl-CoA (module M00545, complete in this genome):
Step 1: trans-Cinnamate => cis-3-(3-Carboxyethenyl)-3,5-cyclohexadiene-1,2-diol. trans-Cinnamate + Oxygen + NADH + H+ <=> cis-3-(3-Carboxyethenyl)-3,5-cyclohexadiene-1,2-diol + NAD+ (R06783, EC 1.14.12.19). Catalysed by 3-phenylpropionate/trans-cinnamate dioxygenase ferredoxin reductase component: QR300_29165, QR300_31370.
Step 2: cis-3-(3-Carboxyethenyl)-3,5-cyclohexadiene-1,2-diol => trans-2,3-Dihydroxycinnamate. Reaction R06785.
Step 3: From the substrate of step 1: trans-Cinnamate => trans-3-Hydroxycinnamate. Reaction R06781.
Step 4: trans-3-Hydroxycinnamate => trans-2,3-Dihydroxycinnamate. trans-3-Hydroxycinnamate + Oxygen + NADH + H+ <=> trans-2,3-Dihydroxycinnamate + H2O + NAD+ (R06787, EC 1.14.13.127). Catalysed by 3-(3-hydroxy-phenyl)propionate hydroxylase: QR300_01595, QR300_12900.
Step 5: trans-2,3-Dihydroxycinnamate => 2-Hydroxy-6-ketononatrienedioate. trans-2,3-Dihydroxycinnamate + Oxygen <=> 2-Hydroxy-6-ketononatrienedioate (R06788, EC 1.13.11.16). Catalysed by 2,3-dihydroxyphenylpropionate 1,2-dioxygenase: QR300_03395.
Step 6: 2-Hydroxy-6-ketononatrienedioate => 2-Hydroxy-2,4-pentadienoate. 2-Hydroxy-6-ketononatrienedioate + H2O <=> 2-Hydroxy-2,4-pentadienoate + Fumarate (R06789, EC 3.7.1.14). Catalysed by 2-hydroxy-6-oxonona-2,4-dienedioate hydrolase: QR300_03400.
Step 7: 2-Hydroxy-2,4-pentadienoate => 4-Hydroxy-2-oxopentanoate. 2-Hydroxy-2,4-pentadienoate + H2O <=> 4-Hydroxy-2-oxopentanoate (R02601, EC 4.2.1.80). Catalysed by 2-keto-4-pentenoate hydratase: QR300_07715, mhpD (QR300_10255), QR300_10275.
Step 8: 4-Hydroxy-2-oxopentanoate => Acetaldehyde. Acetaldehyde + Pyruvate <=> 4-Hydroxy-2-oxopentanoate (R00750, EC 4.1.3.39). Catalysed by 4-hydroxy 2-oxovalerate aldolase: dmpG (QR300_07705), dmpG (QR300_10245).
Step 9: Acetaldehyde <=> Acetyl-CoA. Acetaldehyde + CoA + NAD+ <=> Acetyl-CoA + NADH + H+ (R00228, EC 1.2.1.10). Catalysed by acetaldehyde dehydrogenase: QR300_07710, QR300_10250.

Phenylacetate degradation, phenylaxetate => acetyl-CoA/succinyl-CoA (module M00878, partly present):
Step 1: Phenylacetic acid => Phenylacetyl-CoA. ATP + Phenylacetic acid + CoA <=> AMP + Diphosphate + Phenylacetyl-CoA (R02539, EC 6.2.1.30). Catalysed by phenylacetate-CoA ligase: paaK (QR300_06455).
Step 2: Phenylacetyl-CoA => 2-(1,2-Epoxy-1,2-dihydrophenyl)acetyl-CoA. Phenylacetyl-CoA + Oxygen + NADPH + H+ <=> 2-(1,2-Epoxy-1,2-dihydrophenyl)acetyl-CoA + H2O + NADP+ (R09838, EC 1.14.13.149). Catalysed by ring-1,2-phenylacetyl-CoA epoxidase subunit PaaA: paaA (QR300_21705); ring-1,2-phenylacetyl-CoA epoxidase subunit PaaB: paaB (QR300_21710); ring-1,2-phenylacetyl-CoA epoxidase subunit PaaC: paaC (QR300_21715); ring-1,2-phenylacetyl-CoA epoxidase subunit PaaD: paaD (QR300_21720); ring-1,2-phenylacetyl-CoA epoxidase subunit PaaE: QR300_21725.
Step 3: 2-(1,2-Epoxy-1,2-dihydrophenyl)acetyl-CoA <=> 2-Oxepin-2(3H)-ylideneacetyl-CoA (R09837, EC 5.3.3.18). Catalysed by 2-(1,2-epoxy-1,2-dihydrophenyl)acetyl-CoA isomerase: QR300_10265, QR300_16175, QR300_18450.
Step 4: 2-Oxepin-2(3H)-ylideneacetyl-CoA => 3-Oxo-5,6-dehydrosuberyl-CoA semialdehyde. Reaction R09836.
Step 5: 3-Oxo-5,6-dehydrosuberyl-CoA semialdehyde => 3-Oxo-5,6-dehydrosuberyl-CoA. Reaction R09820.
Step 6: 3-Oxo-5,6-dehydrosuberyl-CoA => 5-Carboxy-2-pentenoyl-CoA. 3-Oxo-5,6-dehydrosuberyl-CoA + CoA <=> 5-Carboxy-2-pentenoyl-CoA + Acetyl-CoA (R09839, EC 2.3.1.223). Catalysed by 2-(1,2-epoxy-1,2-dihydrophenyl)acetyl-CoA isomerase: QR300_10265, QR300_16175, QR300_18450.
Step 7: 5-Carboxy-2-pentenoyl-CoA => (3S)-3-Hydroxyadipyl-CoA. 5-Carboxy-2-pentenoyl-CoA + H2O <=> (3S)-3-Hydroxyadipyl-CoA (R06942, EC 4.2.1.17). Catalysed by enoyl-CoA hydratase: QR300_14320.
Step 8: (3S)-3-Hydroxyadipyl-CoA => 3-Oxoadipyl-CoA. (3S)-3-Hydroxyadipyl-CoA + NAD+ <=> 3-Oxoadipyl-CoA + NADH + H+ (R06941, EC 1.1.1.157). Catalysed by 3-hydroxybutyryl-CoA dehydrogenase: QR300_05530, QR300_09215, QR300_11040, QR300_14845, QR300_21680, QR300_35120, QR300_36050.
Step 9: 3-Oxoadipyl-CoA => Succinyl-CoA. Reaction R00829.

Further reactions:
- 3-(2,3-Dihydroxyphenyl)propanoate => 2-Hydroxy-6-oxonona-2,4-diene-1,9-dioate. 3-(2,3-Dihydroxyphenyl)propanoate + Oxygen <=> 2-Hydroxy-6-oxonona-2,4-diene-1,9-dioate (R04376, EC 1.13.11.16). Catalysed by 2,3-dihydroxyphenylpropionate 1,2-dioxygenase: QR300_03395.
- 2-Hydroxy-6-oxonona-2,4-diene-1,9-dioate => Succinate + 2-Hydroxy-2,4-pentadienoate. 2-Hydroxy-2,4-pentadienoate + Succinate <=> 2-Hydroxy-6-oxonona-2,4-diene-1,9-dioate + H2O (R02603, EC 3.7.1.14). Catalysed by 2-hydroxy-6-oxonona-2,4-dienedioate hydrolase: QR300_03400.
- 3-(3-Hydroxyphenyl)propanoic acid => 3-(2,3-Dihydroxyphenyl)propanoate. 3-(3-Hydroxyphenyl)propanoic acid + Oxygen + NADH + H+ <=> 3-(2,3-Dihydroxyphenyl)propanoate + H2O + NAD+ (R06786, EC 1.14.13.127). Catalysed by 3-(3-hydroxy-phenyl)propionate hydroxylase: QR300_01595, QR300_12900.
- Phenylpropanoate => cis-3-(Carboxy-ethyl)-3,5-cyclo-hexadiene-1,2-diol. Phenylpropanoate + Oxygen + NADH + H+ <=> cis-3-(Carboxy-ethyl)-3,5-cyclo-hexadiene-1,2-diol + NAD+ (R06782, EC 1.14.12.19). Catalysed by 3-phenylpropionate/trans-cinnamate dioxygenase ferredoxin reductase component: QR300_29165, QR300_31370.
- Phenylpyruvate <=> L-Phenylalanine. L-Phenylalanine + 2-Oxoglutarate <=> Phenylpyruvate + L-Glutamate (R00694, EC 2.6.1.1, 2.6.1.9). Catalysed by aspartate aminotransferase: QR300_08175, QR300_19115, QR300_35440; histidinol-phosphate aminotransferase: hisC (QR300_22235), QR300_31645, cobC (QR300_32555), QR300_39860.
- D-Phenylalanine => Phenylpyruvate. D-Phenylalanine + H2O + Quinone <=> Phenylpyruvate + Ammonia + Hydroquinone (R01374, EC 1.4.5.1). Catalysed by D-amino-acid dehydrogenase: QR300_22820.
- Phenylpyruvate => 2-Hydroxyphenylacetate. Phenylpyruvate + Oxygen <=> 2-Hydroxyphenylacetate + CO2 (R01372, EC 1.13.11.27). Catalysed by 4-hydroxyphenylpyruvate dioxygenase: hppD (QR300_26485).
- 2-Phenylacetamide => Phenylacetic acid. 2-Phenylacetamide + H2O <=> Phenylacetic acid + Ammonia (R02540, EC 3.5.1.4). Catalysed by amidase: QR300_07620, QR300_22815, QR300_25025.
- L-Phenylalanine => 2-Phenylacetamide. L-Phenylalanine + Oxygen <=> 2-Phenylacetamide + CO2 (R00698, EC 1.11.1.21). Catalysed by catalase-peroxidase: katG (QR300_07485).
- Phenethylamine <=> Phenylacetaldehyde. Phenethylamine + Oxygen + H2O <=> Phenylacetaldehyde + Ammonia + Hydrogen peroxide (R02613, EC 1.4.3.21). Catalysed by primary-amine oxidase: QR300_11900, QR300_39615.
- Phenylethyl alcohol <=> Phenylacetaldehyde. Phenylethyl alcohol + NAD+ <=> Phenylacetaldehyde + NADH + H+ (R02611, EC 1.1.1.90). Catalysed by aryl-alcohol dehydrogenase: QR300_41310.

Modules complete in this genome:
- Trans-cinnamate degradation, trans-cinnamate => acetyl-CoA (M00545)
